A KEGG organism pathway
Organism: Chromobacterium vaccinii (Prokaryotes > Bacteria > Betaproteobacteria > Chromobacterium)
Derived from the reference map by orthology, which does not show that the pathway is active here.
Only part of this genome's gene assignments is listed here.

[Genes]
* BKX93_14855: hypothetical protein [K01779; EC 5.1.1.13]

This pathway is Nonribosomal peptide structures - Chromobacterium vaccinii.
KEGG pathway cvc01054
Class: Metabolism > Metabolism of terpenoids and polyketides
